Pathway: Monobactam biosynthesis - Halopseudomonas maritima
KEGG pathway harr00261
Organism: Halopseudomonas maritima (Prokaryotes > Bacteria > other Gammaproteobacteria > Halopseudomonas)
Genes are placed on KEGG's reference pathway by orthology. The organism may not use every step.
Class: Metabolism > Biosynthesis of other secondary metabolites

Monobactams are beta-lactam antibiotics containing a monocyclic beta-lactam nucleus, which is structurally different from penicillin and cephalosporin core structures with another fused ring. This diagram shows biosynthesis of nocardicin A, a naturally occurring monobactam, via the pentapeptide formed by condensation of L-4-hydroxyphenylglycine (L-pHPG), L-arginine and L-serine. Other naturally occurring monobactams are also shown but the biosynthetic pathway is not yet fully characterized. Sulfazecin and other 3-aminomonobactamic acid derivatives are derived from serine or threonine, and tabtoxinine-beta-lactam is a phytotoxin. Aztreonam, a synthetic monobactam originally isolated as SQ 26,180 from Chromobacterium violaceum, is the first clinically used monobactam.

## Reactions
* L-Aspartate => 4-Phospho-L-aspartate. ATP + L-Aspartate <=> ADP + 4-Phospho-L-aspartate (R00480, EC 2.7.2.4). Catalysed by aspartate kinase: HV822_03065, HV822_14805.
* Sulfate => Adenylyl sulfate. ATP + Sulfate <=> Diphosphate + Adenylyl sulfate (R00529, EC 2.7.7.4). Catalysed by bifunctional enzyme CysN/CysC: cysN (HV822_12830); sulfate adenylyltransferase subunit 2: cysD (HV822_12820).
* Pyruvate + L-Aspartate 4-semialdehyde => (2S,4S)-4-Hydroxy-2,3,4,5-tetrahydrodipicolinate. L-Aspartate 4-semialdehyde + Pyruvate <=> (2S,4S)-4-Hydroxy-2,3,4,5-tetrahydrodipicolinate + H2O (R10147, EC 4.3.3.7). Catalysed by 4-hydroxy-tetrahydrodipicolinate synthase: dapA (HV822_03675).
* (2S,4S)-4-Hydroxy-2,3,4,5-tetrahydrodipicolinate => 2,3,4,5-Tetrahydrodipicolinate. 2,3,4,5-Tetrahydrodipicolinate + NAD+ + H2O <=> (2S,4S)-4-Hydroxy-2,3,4,5-tetrahydrodipicolinate + NADH + H+ (R04198, EC 1.17.1.8). Catalysed by 4-hydroxy-tetrahydrodipicolinate reductase: dapB (HV822_11520).
* (2S,4S)-4-Hydroxy-2,3,4,5-tetrahydrodipicolinate => 2,3,4,5-Tetrahydrodipicolinate. 2,3,4,5-Tetrahydrodipicolinate + NADP+ + H2O <=> (2S,4S)-4-Hydroxy-2,3,4,5-tetrahydrodipicolinate + NADPH + H+ (R04199, EC 1.17.1.8). Catalysed by 4-hydroxy-tetrahydrodipicolinate reductase: dapB.

## Other genes on the map
* asd (HV822_01770): aspartate-semialdehyde dehydrogenase [K00133; EC 1.2.1.11]
